# NF-kappa B signaling pathway - Pan paniscus (bonobo)
KEGG pathway pps04064
Organism: Pan paniscus (bonobo) (Eukaryotes > Animals > Mammals > Primates)
Derived from the reference map by orthology, which does not show that the pathway is active here.
Class: Environmental Information Processing > Signal transduction

Nuclear factor-kappa B (NF-kappa B) is the generic name of a family of transcription factors that function as dimers and regulate genes involved in immunity, inflammation and cell survival. There are several pathways leading to NF-kappa B-activation. The canonical pathway is induced by tumour necrosis factor-alpha (TNF-alpha), interleukin-1 (IL-1) or byproducts of bacterial and viral infections. This pathway relies on IKK- mediated IkappaB-alpha phosphorylation on Ser32 and 36, leading to its degradation, which allows the p50/p65 NF-kappa B dimer to enter the nucleus and activate gene transcription. Atypical pathways are IKK-independent and rely on phosphorylation of IkappaB-alpha on Tyr42 or on Ser residues in IkappaB-alpha PEST domain. The non-canonical pathway is triggered by particular members of the TNFR superfamily, such as lymphotoxin-beta (LT-beta) or BAFF. It involves NIK and IKK-alpha-mediated p100 phosphorylation and processing to p52, resulting in nuclear translocation of p52/RelB heterodimers.

Interactions and regulation (reference wiring, genes placed by orthology)
* Key: -> activation, -| inhibition, => induced expression, =| repressed expression, --- binding, -+- dissociation, ..> indirect effect, -/- lost interaction, ... state change.
* 100975083 [TRBV] group (100975083 [TRBV], 100982662 [TRBV], 100983000 [TRBV], 100985012 [TRBV], 100988045 [TRBV], 100988366 [TRBV], 100995080 [TRBV]) --- ZAP70
* ZAP70 -> LAT (phosphorylation)
* LAT -> PLCG1
* PRKCQ -> CARD10 group (CARD10, CARD11, CARD14, 117978490 [CARD14]) (phosphorylation)
* IL1B -> IL1R1
* IL1R1 -> the complex of IRAK1/IRAK4 + MYD88 + TRAF6
* the complex of IRAK1/IRAK4 + MYD88 + TRAF6 -> the complex of TAB1/TAB2/TAB3 + MAP3K7
* 100970186 [IGH] group (100970186 [IGH], 100979030 [IGH], 100983622 [IGH], 100989153 [IGH], 103785315 [IGH], 103785316 [IGH], 117975722 [IGH], 117975725 [IGH]) --- SYK
* SYK -> BTK (phosphorylation)
* the complex of BTK + BLNK -> PLCG2
* PRKCB -> CARD10 group (phosphorylation)
* TNF -> TNFRSF1A
* TNFRSF1A -> the complex of TRAF2/TRAF5 + RIPK1 + TRADD
* the complex of TRAF2/TRAF5 + RIPK1 + TRADD -> the complex of TAB1/TAB2/TAB3 + MAP3K7
* EDA -> EDAR
* EDAR --- EDARADD
* EDARADD --- TRAF6
* TRAF6 -> the complex of TAB1/TAB2/TAB3 + MAP3K7
* EDA -> EDA2R
* EDA2R --- the complex of TRAF3 + TRAF6
* the complex of TRAF3 + TRAF6 -> the complex of TAB1/TAB2/TAB3 + MAP3K7
* BIRC2/BIRC3 ubiquitinates RIPK1
* CYLD -| TRAF6
* MAP3K7 -> IKBKB (phosphorylation)
* IKBKB phosphorylates NFKBIA
* NFKBIA -+- the complex of NFKB1 + RELA
* the complex of NFKB1 + RELA => BIRC2/BIRC3; XIAP/100970113 [XIAP]/100971253 [XIAP]; BCL2L1; BCL2; GADD45B/GADD45A/GADD45G; TRAF1/TRAF2; BCL2A1; NFKB2; CXCL8; IL1B; TNF; TNFAIP3; NFKBIA; PTGS2; CCL4/100991964 [CCL4]; CXCL3/100976904 [CXCL1_2_3]; VCAM1
* NFKB1 => CFLAR
* CD14 -> TLR4
* TLR4 -> the complex of TIRAP + MYD88; the complex of TICAM2 + TICAM1
* the complex of TICAM2 + TICAM1 -> the complex of RIPK1 + TRAF6
* the complex of RIPK1 + TRAF6 -> the complex of TAB1/TAB2/TAB3 + MAP3K7
* the complex of TIRAP + MYD88 -> the complex of IRAK1/IRAK4 + TRAF6
* the complex of IRAK1/IRAK4 + TRAF6 -> the complex of TAB1/TAB2/TAB3 + MAP3K7
* TRIM25 ubiquitinates RIGI
* RIGI -> TRAF2/TRAF6
* TRAF2/TRAF6 -> the complex of TAB1/TAB2/TAB3 + MAP3K7
* PPP1R13L -| RELA
* CD40LG -> CD40
* CD40 --- TRAF6; the complex of TRAF2 + TRAF3
* the complex of TRAF2 + TRAF3 -> MAP3K14
* MAP3K14 -> CHUK (phosphorylation)
* CHUK -> NFKB2 (phosphorylation)
* BIRC2/BIRC3 ubiquitinates TRAF3
* CSNK2A2/CSNK2A1/CSNK2B phosphorylates NFKBIA
* NFKBIA -+- the complex of NFKB1 + RELA
* the complex of NFKB1 + RELA => BCL2L1; BCL2A1
* NFKBIA -+- the complex of NFKB1 + RELA
* the complex of NFKB1 + RELA => PLAU; BCL2L1
* TNFSF11 -> TNFRSF11A
* TNFRSF11A --- the complex of TRAF6 + TRAF2
* the complex of TRAF6 + TRAF2 -> MAP3K14; the complex of TAB1/TAB2/TAB3 + MAP3K7
* the complex of LTA + LTB -> LTBR
* LTBR --- the complex of TRAF2 + TRAF5; the complex of TRAF2 + TRAF3
* the complex of TRAF2 + TRAF5 -> MAP3K14
* MAP3K14 -> the complex of TAB1/TAB2/TAB3 + MAP3K7
* the complex of TRAF2 + TRAF3 -> MAP3K14
* TNFSF14 -> LTBR
* TNFSF13B -> TNFRSF13C
* TNFRSF13C --- the complex of TRAF2 + TRAF3
* the complex of TRAF2 + TRAF3 -> MAP3K14; BTK
* BTK -> the complex of IKBKG/117977645 [IKBKG] + CHUK + IKBKB
* EDA2R --- the complex of TRAF3 + TRAF6
* the complex of TRAF3 + TRAF6 -> MAP3K14
* the complex of RELB + NFKB2 => CCL13; CCL19; CCL21; CXCL12; TNFSF13B; ICAM1

Genes
* PLCG1 (100995010): 1-phosphatidylinositol 4,5-bisphosphate phosphodiesterase gamma-1 isoform X3 [K01116; EC 3.1.4.11]
* PLAU (100983615): urokinase-type plasminogen activator [K01348; EC 3.4.21.73]
* BCL2 (100992951): apoptosis regulator Bcl-2 [K02161]
* BCL2A1 (100968896): hematopoietic Bcl-2-related protein A1 [K02162]
* NFKB1 (100979341): nuclear factor NF-kappa-B p105 subunit isoform X1 [K02580]
* RIPK1 (100991521): receptor-interacting serine/threonine-protein kinase 1 isoform X3 [K02861; EC 2.7.11.1]
* CSNK2A2 (100968167): casein kinase II subunit alpha' [K03097; EC 2.7.11.1]
* CSNK2A1 (100982778): casein kinase II subunit alpha [K03097; EC 2.7.11.1]
* CSNK2B (100967425): casein kinase II subunit beta [K03115]
* TNF (100977674): tumor necrosis factor [K03156]
* LTB (100976778): lymphotoxin-beta isoform X1 [K03157]
* TNFRSF1A (100983212): tumor necrosis factor receptor superfamily member 1A [K03158]
* LTBR (100982660): tumor necrosis factor receptor superfamily member 3 isoform X2 [K03159]
* CD40 (100974274): tumor necrosis factor receptor superfamily member 5 isoform X2 [K03160]
* CD40LG (100975410): CD40 ligand [K03161]
* TRADD (100989209): tumor necrosis factor receptor type 1-associated DEATH domain protein isoform X1 [K03171]
* TRAF1 (100985558): TNF receptor-associated factor 1 isoform X1 [K03172]
* TRAF2 (100982095): TNF receptor-associated factor 2 isoform X1 [K03173; EC 2.3.2.27]
* TRAF3 (100980798): TNF receptor-associated factor 3 isoform X1 [K03174]
* TRAF6 (100983960): TNF receptor-associated factor 6 [K03175; EC 2.3.2.27]
* IL1R1 (100972617): interleukin-1 receptor type 1 isoform X1 [K04386]
* CD14 (100972677): monocyte differentiation antigen CD14 [K04391]
* GADD45B (100982764): growth arrest and DNA damage-inducible protein GADD45 beta isoform X2 [K04402]
* GADD45A (100990548): growth arrest and DNA damage-inducible protein GADD45 alpha [K04402]
* GADD45G (100992917): growth arrest and DNA damage-inducible protein GADD45 gamma [K04402]
* TAB1 (100985128): TGF-beta-activated kinase 1 and MAP3K7-binding protein 1 [K04403]
* TAB2 (100992480): TGF-beta-activated kinase 1 and MAP3K7-binding protein 2 isoform X1 [K04404]
* MAP3K7 (100974026): mitogen-activated protein kinase kinase kinase 7 isoform X1 [K04427; EC 2.7.11.25]
* MAP3K14 (100984930): mitogen-activated protein kinase kinase kinase 14 isoform X2 [K04466; EC 2.7.11.25]
* CHUK (100995228): inhibitor of nuclear factor kappa-B kinase subunit alpha isoform X1 [K04467; EC 2.7.11.10]
* NFKB2 (100984729): nuclear factor NF-kappa-B p100 subunit isoform X2 [K04469]
* IL1B (100993613): interleukin-1 beta [K04519]
* BCL2L1 (100979809): bcl-2-like protein 1 isoform X2 [K04570]
* CFLAR (100972044): CASP8 and FADD-like apoptosis regulator isoform X2 [K04724]
* 100970113: LOW QUALITY PROTEIN: baculoviral IAP repeat-containing protein 8 [K04725; EC 2.3.2.27]
* 100971253: LOW QUALITY PROTEIN: E3 ubiquitin-protein ligase XIAP [K04725; EC 2.3.2.27]
* XIAP (100993738): E3 ubiquitin-protein ligase XIAP isoform X1 [K04725; EC 2.3.2.27]
* ATM (100982830): serine-protein kinase ATM [K04728; EC 2.7.11.1]
* MYD88 (100996159): myeloid differentiation primary response protein MyD88 [K04729]
* IRAK1 (100981891): interleukin-1 receptor-associated kinase 1 isoform X2 [K04730; EC 2.7.11.1]
* IRAK4 (100968191): interleukin-1 receptor-associated kinase 4 isoform X1 [K04733; EC 2.7.11.1]
* NFKBIA (100972867): NF-kappa-B inhibitor alpha [K04734]
* RELA (100988429): transcription factor p65 isoform X1 [K04735]
* TNFRSF11A (100991913): tumor necrosis factor receptor superfamily member 11A isoform X1 [K05147]
* TNFRSF13C (117977444): tumor necrosis factor receptor superfamily member 13C [K05151]
* EDAR (100985991): tumor necrosis factor receptor superfamily member EDAR [K05162]
* EDA2R (100976789): tumor necrosis factor receptor superfamily member 27 isoform X2 [K05163]
* LBP (100988301): lipopolysaccharide-binding protein isoform X2 [K05399]
* LY96 (100993692): lymphocyte antigen 96 [K05400]
* TIRAP (100975220): toll/interleukin-1 receptor domain-containing adapter protein [K05403]
* TICAM2 (103782996): TIR domain-containing adapter molecule 2 [K05409]
* LTA (100979816): lymphotoxin-alpha [K05468]
* TNFSF11 (100994539): tumor necrosis factor ligand superfamily member 11 [K05473]
* TNFSF13B (100975430): tumor necrosis factor ligand superfamily member 13B isoform X1 [K05476]
* TNFSF14 (100995075): tumor necrosis factor ligand superfamily member 14 isoform X1 [K05477]
* EDA (100970088): ectodysplasin-A isoform X1 [K05480]
* CXCL3 (100975544): C-X-C motif chemokine 3 [K05505]
* 100976904: growth-regulated alpha protein [K05505]
* CCL19 (100978242): C-C motif chemokine 19 [K05512]
* TICAM1 (100974002): TIR domain-containing adapter molecule 1 [K05842]
* LYN (100996017): tyrosine-protein kinase Lyn isoform X1 [K05854; EC 2.7.10.2]
* SYK (100978194): tyrosine-protein kinase SYK [K05855; EC 2.7.10.2]
* LCK (100979670): tyrosine-protein kinase Lck isoform X3 [K05856; EC 2.7.10.2]
* PLCG2 (100984694): 1-phosphatidylinositol 4,5-bisphosphate phosphodiesterase gamma-2 isoform X1 [K05859; EC 3.1.4.11]
* ICAM1 (100980120): intercellular adhesion molecule 1 [K06490]
* VCAM1 (100992007): vascular cell adhesion protein 1 isoform X1 [K06527]
* 100970186: putative V-set and immunoglobulin domain-containing-like protein IGHV4OR15-8 [K06856]
* 100979030: putative V-set and immunoglobulin domain-containing-like protein IGHV1OR21-1 [K06856]
* 100983622: Ig heavy chain Mem5-like [K06856]
* 100989153: putative V-set and immunoglobulin domain-containing-like protein IGHV4OR15-8 [K06856]
* 103785315: putative V-set and immunoglobulin domain-containing-like protein IGHV4OR15-8 [K06856]
* 103785316: putative V-set and immunoglobulin domain-containing-like protein IGHV4OR15-8 [K06856]
* 117975722: uncharacterized protein LOC117975722 [K06856]
* 117975725: uncharacterized protein LOC117975725 [K06856]
* IKBKB (100989390): inhibitor of nuclear factor kappa-B kinase subunit beta isoform X1 [K07209; EC 2.7.11.10]
* IKBKG (100987483): NF-kappa-B essential modulator isoform X1 [K07210]
* 117977645: NF-kappa-B essential modulator-like isoform X1 [K07210]
* ZAP70 (100971372): tyrosine-protein kinase ZAP-70 [K07360; EC 2.7.10.2]
* LAT (100983902): linker for activation of T-cells family member 1 isoform X3 [K07362]
* CARD11 (100980540): caspase recruitment domain-containing protein 11 [K07367]
* BCL10 (100977717): B-cell CLL/lymphoma 10 [K07368]
* MALT1 (100986505): mucosa-associated lymphoid tissue lymphoma translocation protein 1 isoform X1 [K07369; EC 3.4.22.-]
* BTK (100992723): tyrosine-protein kinase BTK [K07370; EC 2.7.10.2]
* BLNK (100975273): B-cell linker protein [K07371]
* CYLD (100986446): ubiquitin carboxyl-terminal hydrolase CYLD isoform X1 [K08601; EC 3.4.19.12]
* RELB (100994630): transcription factor RelB [K09253]
* TRAF5 (100978119): TNF receptor-associated factor 5 isoform X2 [K09849]
* CXCL8 (100978369): interleukin-8 [K10030]
* CXCL12 (100974444): stromal cell-derived factor 1 isoform X2 [K10031]
* PIDD1 (100989617): p53-induced death domain-containing protein 1 isoform X1 [K10130]
* TLR4 (100980644): toll-like receptor 4 precursor [K10160]
* UBE2I (100991213): SUMO-conjugating enzyme UBC9 isoform X1 [K10577]
* TRIM25 (100971009): E3 ubiquitin/ISG15 ligase TRIM25 isoform X1 [K10652; EC 2.3.2.27]
* 100975083: uncharacterized LOC100975083 [K10785]
* 100982662: uncharacterized LOC100982662 [K10785]
* 100983000: uncharacterized LOC100983000 [K10785]
* 100985012: uncharacterized LOC100985012 [K10785]
* 100988045: uncharacterized LOC100988045 [K10785]
* 100988366: uncharacterized LOC100988366 [K10785]
* 100995080: uncharacterized protein LOC100995080 [K10785]
* TNFAIP3 (100994797): tumor necrosis factor alpha-induced protein 3 isoform X2 [K11859; EC 3.4.19.12]
* PTGS2 (100985650): prostaglandin G/H synthase 2 [K11987; EC 1.14.99.1]
* RIGI (100967985): antiviral innate immune response receptor RIG-I isoform X1 [K12646; EC 5.6.2.6]
* TAB3 (100977248): TGF-beta-activated kinase 1 and MAP3K7-binding protein 3 isoform X2 [K12793]
* 100991964: C-C motif chemokine 4 isoform X1 [K12964]
* CCL4 (117974322): C-C motif chemokine 4 [K12964]
* BIRC2 (100970636): baculoviral IAP repeat-containing protein 2 isoform X2 [K16060]
* BIRC3 (100971429): baculoviral IAP repeat-containing protein 3 isoform X1 [K16060]
* CCL21 (100978564): C-C motif chemokine 21 [K16062]
* PIAS4 (100994639): E3 SUMO-protein ligase PIAS4 isoform X1 [K16065; EC 2.3.2.27]
* ERC1 (100977589): ELKS\/Rab6-interacting\/CAST family member 1 isoform X1 [K16072]
* CCL13 (100979486): C-C motif chemokine 13 [K16595]
* PRKCQ (100995594): protein kinase C theta [K18052; EC 2.7.11.13]
* PRKCB (100970296): protein kinase C beta type isoform X1 [K19662; EC 2.7.11.13]
* CARD10 (100996115): caspase recruitment domain-containing protein 10 [K20912]
* CARD14 (100979925): caspase recruitment domain-containing protein 14 [K20913]
* 117978490: caspase recruitment domain-containing protein 14-like [K20913]
* EDARADD (106634315): alpha-enolase-like [K23324]
* PARP1 (100973976): poly [ADP-ribose] polymerase 1 [K24070; EC 2.4.2.30]
* PPP1R13L (100992881): relA-associated inhibitor isoform X2 [K27356]
